Phosphatidylinositol phosphate biosynthesis in Nostocoides australiense Ben110

Class: Phospholipid metabolism. Proteins placed by automatic annotation (unreviewed entries).

Member. Genes: pgsA (BN11_4730010, W6K0V6)
  1,2-di-(9Z-octadecenoyl)-sn-glycero-3-cytidine-5'-diphosphate + 1D-myo-inositol 3-phosphate = 1,2-di-(9Z-octadecenoyl)-sn-glycero-3-phospho-(1D-myo-inositol-3-phosphate) + CMP + H(+) [RHEA:61216]
  a CDP-1,2-diacyl-sn-glycerol + 1D-myo-inositol 3-phosphate = a 1,2-diacyl-sn-glycero-3-phospho-(1D-myo-inositol-3-phosphate) + CMP + H(+) [RHEA:60504]
